Pathway: Histidine metabolism - Pseudomonas putida DOT-T1E
KEGG pathway ppx00340
Organism: Pseudomonas putida DOT-T1E (Prokaryotes > Bacteria > other Gammaproteobacteria > Pseudomonas)
Projected from a reference pathway through KEGG orthologs, so not all of it need apply to this organism.
Class: Metabolism > Amino acid metabolism

[Histidine biosynthesis, PRPP => histidine (module M00026, complete in this genome)]
1) 5-Phospho-alpha-D-ribose 1-diphosphate <=> 1-(5-Phospho-D-ribosyl)-ATP. 1-(5-Phospho-D-ribosyl)-ATP + Diphosphate <=> ATP + 5-Phospho-alpha-D-ribose 1-diphosphate (R01071, EC 2.4.2.17). Catalysed by ATP phosphoribosyltransferase: hisG (T1E_5051); ATP phosphoribosyltransferase regulatory subunit: hisZ (T1E_2601).
2) 1-(5-Phospho-D-ribosyl)-ATP => Phosphoribosyl-AMP. 1-(5-Phospho-D-ribosyl)-ATP + H2O <=> Phosphoribosyl-AMP + Diphosphate (R04035, EC 3.6.1.31). Catalysed by phosphoribosyl-ATP pyrophosphohydrolase: hisE (T1E_2470).
3) Phosphoribosyl-AMP => 5-(5-Phospho-D-ribosylaminoformimino)-1-(5-phosphoribosyl)-imidazole-4-carboxamide. Phosphoribosyl-AMP + H2O <=> 5-(5-Phospho-D-ribosylaminoformimino)-1-(5-phosphoribosyl)-imidazole-4-carboxamide (R04037, EC 3.5.4.19). Catalysed by phosphoribosyl-AMP cyclohydrolase: hisI (T1E_2469).
4) 5-(5-Phospho-D-ribosylaminoformimino)-1-(5-phosphoribosyl)-imidazole-4-carboxamide <=> N-(5'-Phospho-D-1'-ribulosylformimino)-5-amino-1-(5''-phospho-D-ribosyl)-4-imidazolecarboxamide (R04640, EC 5.3.1.16). Catalysed by phosphoribosylformimino-5-aminoimidazole carboxamide ribotide isomerase: hisA (T1E_2539).
5) N-(5'-Phospho-D-1'-ribulosylformimino)-5-amino-1-(5''-phospho-D-ribosyl)-4-imidazolecarboxamide => D-erythro-1-(Imidazol-4-yl)glycerol 3-phosphate. N-(5'-Phospho-D-1'-ribulosylformimino)-5-amino-1-(5''-phospho-D-ribosyl)-4-imidazolecarboxamide + L-Glutamine <=> D-erythro-1-(Imidazol-4-yl)glycerol 3-phosphate + 1-(5'-Phosphoribosyl)-5-amino-4-imidazolecarboxamide + L-Glutamate (R04558, EC 4.3.2.10). Catalysed by imidazole glycerol-phosphate synthase subunit HisF: hisF (T1E_2540); imidazole glycerol-phosphate synthase subunit HisH: hisH (T1E_2537).
6) D-erythro-1-(Imidazol-4-yl)glycerol 3-phosphate => 3-(Imidazol-4-yl)-2-oxopropyl phosphate. D-erythro-1-(Imidazol-4-yl)glycerol 3-phosphate <=> 3-(Imidazol-4-yl)-2-oxopropyl phosphate + H2O (R03457, EC 4.2.1.19). Catalysed by imidazoleglycerol-phosphate dehydratase: T1E_2536.
7) 3-(Imidazol-4-yl)-2-oxopropyl phosphate <=> L-Histidinol phosphate. L-Histidinol phosphate + 2-Oxoglutarate <=> 3-(Imidazol-4-yl)-2-oxopropyl phosphate + L-Glutamate (R03243, EC 2.6.1.9). Catalysed by histidinol-phosphate aminotransferase: T1E_5049.
8) L-Histidinol phosphate => L-Histidinol. L-Histidinol phosphate + H2O <=> L-Histidinol + Orthophosphate (R03013, EC 3.1.3.15). Catalysed by histidinol-phosphatase: impL2 (T1E_1066).
9) L-Histidinol => L-Histidinal. L-Histidinol + NAD+ <=> L-Histidinal + NADH + H+ (R03012, EC 1.1.1.23). Catalysed by histidinol dehydrogenase: hisD (T1E_5050).
10) L-Histidinal => L-Histidine. L-Histidinal + H2O + NAD+ <=> L-Histidine + NADH + H+ (R01163, EC 1.1.1.23). Catalysed by histidinol dehydrogenase: hisD.

[Histidine degradation, histidine => N-formiminoglutamate => glutamate (module M00045, complete in this genome)]
1) L-Histidine => Urocanate. L-Histidine <=> Urocanate + Ammonia (R01168, EC 4.3.1.3). Catalysed by histidine ammonia-lyase: hutH (T1E_2487).
2) Urocanate => 4-Imidazolone-5-propanoate. 4-Imidazolone-5-propanoate <=> Urocanate + H2O (R02914, EC 4.2.1.49). Catalysed by urocanate hydratase: hutU (T1E_2488).
3) 4-Imidazolone-5-propanoate => N-Formimino-L-glutamate. 4-Imidazolone-5-propanoate + H2O <=> N-Formimino-L-glutamate (R02288, EC 3.5.2.7). Catalysed by imidazolonepropionase: T1E_2485.
4) N-Formimino-L-glutamate => N-Formyl-L-glutamate. N-Formimino-L-glutamate + H2O <=> N-Formyl-L-glutamate + Ammonia (R02286, EC 3.5.3.13). Catalysed by formimidoylglutamate deiminase: T1E_4724.
5) N-Formyl-L-glutamate => L-Glutamate. N-Formyl-L-glutamate + H2O <=> Formate + L-Glutamate (R00525, EC 3.5.1.68). Catalysed by N-formylglutamate deformylase: T1E_2484.

[Further reactions]
Imidazole-4-acetaldehyde => Imidazole-4-acetate. Imidazole-4-acetaldehyde + NAD+ + H2O <=> Imidazole-4-acetate + NADH + H+ (R04065, EC 1.2.1.3). Catalysed by aldehyde dehydrogenase (NAD+): T1E_1733, ald5 (T1E_3939).
N-Methylhistamine => Methylimidazole acetaldehyde. N-Methylhistamine + H2O + Oxygen <=> Methylimidazole acetaldehyde + Ammonia + Hydrogen peroxide (R04674, EC 1.4.3.4). Catalysed by monoamine oxidase: T1E_1125.

[Modules complete in this genome]
Histidine biosynthesis, PRPP => histidine (M00026)
Histidine degradation, histidine => N-formiminoglutamate => glutamate (M00045)
